Organism: Saccharopolyspora elongata. Proteins placed by automatic annotation (unreviewed entries).

Sub-pathway: isocitrate from oxaloacetate
Step 1 of 2: citrate synthase (unknown stereospecificity) (EC 2.3.3.16); citrate (Si)-synthase (EC 2.3.3.1). Genes: E1288_38895 (A0A4V2YJD9)
  oxaloacetate + acetyl-CoA + H2O = citrate + CoA + H(+) [RHEA:16845]
Step 2 of 2: aconitate hydratase (EC 4.2.1.3). Genes: acnA (E1288_16975, A0A4R4Z3D2)
  citrate = D-threo-isocitrate [RHEA:10336]

Sub-pathway: succinyl-CoA from 2-oxoglutarate (dehydrogenase route)
Step 1 of 1: dihydrolipoyllysine-residue succinyltransferase (EC 2.3.1.61); oxoglutarate dehydrogenase (succinyl-transferring) (EC 1.2.4.2). Genes: E1288_26795 (A0A4R4YH44)
  N(6)-[(R)-dihydrolipoyl]-L-lysyl-[protein] + succinyl-CoA = N(6)-[(R)-S(8)-succinyldihydrolipoyl]-L-lysyl-[protein] + CoA [RHEA:15213]
  N(6)-[(R)-lipoyl]-L-lysyl-[protein] + 2-oxoglutarate + H(+) = N(6)-[(R)-S(8)-succinyldihydrolipoyl]-L-lysyl-[protein] + CO2 [RHEA:12188]

Sub-pathway: succinate from succinyl-CoA (ligase route)
Step 1 of 1: succinate--CoA ligase (ADP-forming) (EC 6.2.1.5); succinate--CoA ligase (GDP-forming) (EC 6.2.1.4). Genes: sucC (E1288_17605, A0A4R4YXX4), sucD (E1288_17600, A0A4V2YMF4)
  succinate + ATP + CoA = succinyl-CoA + ADP + phosphate [RHEA:17661]
  GTP + succinate + CoA = succinyl-CoA + GDP + phosphate [RHEA:22120]

Sub-pathway: fumarate from succinate (eukaryal route)
Step 1 of 1: succinate dehydrogenase (EC 1.3.5.1). Genes: E1288_38490 (A0A4R4Y3A7)
  a quinone + succinate = fumarate + a quinol [RHEA:40523]

Sub-pathway: (S)-malate from fumarate
Step 1 of 1: fumarate hydratase (EC 4.2.1.2). Genes: fumC (E1288_08600, A0A4R4ZBE1)
  (S)-malate = fumarate + H2O [RHEA:12460]

Not placed at a step:
Other members. Genes: E1288_41045 (A0A4R4XZE3), E1288_38820 (A0A4R4Y640)

Pathway: tricarboxylic acid cycle (carbohydrate metabolism) in Saccharopolyspora elongata.
